ajugose biosynthesis II (galactinol-independent)

Organism: Cicer arietinum ICC4958
Source: Carietinum_icc4958Cyc enzyme list, placed on PMN pathways by enzyme name (computationally predicted pathway/genome database)

Steps:
1. 2 raffinose => stachyose + sucrose (EC 2.4.1; RXN-8287)
   enzyme: alpha-galactosidase, encoded by Ca_23674, Ca_06337, Ca_13837, Ca_14094, Ca_06758, Ca_24888, Ca_15943, Ca_09439, Ca_05222
2. 2 stachyose => verbascose + raffinose (EC 2.4.1; RXN-8286)
   enzyme: alpha-galactosidase, encoded by Ca_23674, Ca_06337, Ca_13837, Ca_14094, Ca_06758, Ca_24888, Ca_15943, Ca_09439, Ca_05222
3. 2 verbascose => ajugose + stachyose (EC 2.4.1; RXN-8285)
   enzyme: alpha-galactosidase, encoded by Ca_23674, Ca_06337, Ca_13837, Ca_14094, Ca_06758, Ca_24888, Ca_15943, Ca_09439, Ca_05222

Genes (9): Ca_23674, Ca_06337, Ca_13837, Ca_14094, Ca_06758, Ca_24888, Ca_15943, Ca_09439, Ca_05222

Identifier: PWY-5343
Synonyms: verbascose biosynthesis II (galactinol-independent); ajugose biosynthesis II (via galactan:galactan galactosyltransferase)
Pathway class: Oligosaccharide Biosynthesis
Evidence in the reference record: computational

Summary (from the reference record of this pathway):
General Information: verbascose and ajugose are two members of the so-called 'raffinose series' of sucrosyl oligosaccharides (also known as raffinose family oligosaccharides, RFOs). Sucrosyl oligosaccharides represent a large portion of primary oligosaccharides in plants (defined as oligosaccharides synthesized by the action of a glycosyl transferase that mediates the transfer of a glycopyranosyl residue to either the glucopyranosyl or fructofuranosyl moiety of sucrose. They are differentiated from secondary oligosaccharides which are generated by the hydrolysis of higher oligosaccharides, polysaccharides or heterosides. For review, see ). Members of the raffinose series occur at least in traces in each plant family; it is one of the most widespread sucrosyl oligosaccharide series in flowering plants and might even be ubiquitous (see for review). This series comprises raffinose, stachyose, verbascose,ajugose (see also ajugose biosynthesis I (galactinol-dependent)) as well as several other compounds with a higher degree of polymerization (DP; the highest is a nonasaccharide; none of these higher-DP oligosaccharides in the series have not yet been named). The sugars of this series consist of α1,6-linked chains of D-galactose attached to the 6-glucosyl position of sucrose. They are synthesized in leaves, roots and tubers. Raffinose and stachyose are the two most commonly found oligosaccharides of this series (see stachyose biosynthesis). However, higher RFOs with DP are also found in certain species such as the frost-hardy Ajuga reptans, in which both short-chain and long-chain RFOs are present and have been speculated to act as antifreeze or antisalt agents [PMID 12232288, 12228647, 12223871, 10758476]. The biosynthesis of higher-DP RFOs appears to occurs via two routes: one is dependent on galactinol, and requires enzymes similar to that of the stachyose biosynthesis pathway, the other does not appear to require galactinol (this pathway). This latter route has been discovered recently [PMID 12232288, 12060258]. Enzymes of the pathway: A single enzyme has been described that can catalyze all the polymerization steps of this pathway. This enzyme, galactan:galactan galactosyltransferase, catalyzes the chain elongation of RFOs by transferring a terminal α-galactosyl residue from one RFO molecule to another instead of using galactinol as galactosyl donor [PMID 12060258, 15034167].
